Pathway: Ribosome - Rhizobium hidalgonense
KEGG pathway rhid03010
Organism: Rhizobium hidalgonense (Prokaryotes > Bacteria > Alphaproteobacteria > Rhizobium)
Derived from the reference map by orthology, which does not show that the pathway is active here.
Class: Genetic Information Processing > Translation

## Genes
- rpsA (FFM81_020615): 30S ribosomal protein S1 [K02945]
- rpsB (FFM81_011450): 30S ribosomal protein S2 [K02967]
- rpsC (FFM81_012690): 30S ribosomal protein S3 [K02982]
- rpsD (FFM81_009750): 30S ribosomal protein S4 [K02986]
- rpsE (FFM81_012635): 30S ribosomal protein S5 [K02988]
- rpsF (FFM81_013870): 30S ribosomal protein S6 [K02990]
- rpsG (FFM81_012740): 30S ribosomal protein S7 [K02992]
- rpsH (FFM81_012650): 30S ribosomal protein S8 [K02994]
- rpsI (FFM81_013260): 30S ribosomal protein S9 [K02996]
- rpsJ (FFM81_012725): 30S ribosomal protein S10 [K02946]
- rpsK (FFM81_012605): 30S ribosomal protein S11 [K02948]
- FFM81_012745: 30S ribosomal protein S12 [K02950]
- rpsM (FFM81_012610): 30S ribosomal protein S13 [K02952]
- rpsN (FFM81_012655): 30S ribosomal protein S14 [K02954]
- rpsO (FFM81_020540): 30S ribosomal protein S15 [K02956]
- rpsP (FFM81_000880): 30S ribosomal protein S16 [K02959]
- rpsQ (FFM81_012675): 30S ribosomal protein S17 [K02961]
- FFM81_013875: 30S ribosomal protein S18 [K02963]
- rpsS (FFM81_012700): 30S ribosomal protein S19 [K02965]
- rpsT (FFM81_019290): 30S ribosomal protein S20 [K02968]
- FFM81_022015: 30S ribosomal protein S21 [K02970]
- FFM81_015145: 30S ribosomal protein S21 [K02970]
- FFM81_002940: 30S ribosomal protein S21 [K02970]
- rplA (FFM81_012775): 50S ribosomal protein L1 [K02863]
- rplB (FFM81_012705): 50S ribosomal protein L2 [K02886]
- rplC (FFM81_012720): 50S ribosomal protein L3 [K02906]
- rplD (FFM81_012715): 50S ribosomal protein L4 [K02926]
- rplE (FFM81_012660): 50S ribosomal protein L5 [K02931]
- rplF (FFM81_012645): 50S ribosomal protein L6 [K02933]
- rplL (FFM81_012765): 50S ribosomal protein L7/L12 [K02935]
- rplI (FFM81_013885): 50S ribosomal protein L9 [K02939]
- rplJ (FFM81_012770): 50S ribosomal protein L10 [K02864]
- rplK (FFM81_012780): 50S ribosomal protein L11 [K02867]
- rplM (FFM81_013255): 50S ribosomal protein L13 [K02871]
- rplN (FFM81_012670): 50S ribosomal protein L14 [K02874]
- FFM81_012625: 50S ribosomal protein L15 [K02876]
- rplP (FFM81_012685): 50S ribosomal protein L16 [K02878]
- rplQ (FFM81_012595): 50S ribosomal protein L17 [K02879]
- rplR (FFM81_012640): 50S ribosomal protein L18 [K02881]
- rplS (FFM81_000865): 50S ribosomal protein L19 [K02884]
- rplT (FFM81_019785): 50S ribosomal protein L20 [K02887]
- rplU (FFM81_000265): 50S ribosomal protein L21 [K02888]
- rplV (FFM81_012695): 50S ribosomal protein L22 [K02890]
- FFM81_012710: 50S ribosomal protein L23 [K02892]
- rplX (FFM81_012665): 50S ribosomal protein L24 [K02895]
- FFM81_006025: 50S ribosomal protein L25/general stress protein Ctc [K02897]
- rpmA (FFM81_000260): 50S ribosomal protein L27 [K02899]
- rpmB (FFM81_001825): 50S ribosomal protein L28 [K02902]
- rpmC (FFM81_012680): 50S ribosomal protein L29 [K02904]
- rpmD (FFM81_012630): 50S ribosomal protein L30 [K02907]
- rpmE (FFM81_003420): 50S ribosomal protein L31 [K02909]
- FFM81_000465: 50S ribosomal protein L32 [K02911]
- rpmG (FFM81_012950): 50S ribosomal protein L33 [K02913]
- rpmH (FFM81_018885): 50S ribosomal protein L34 [K02914]
- rpmI (FFM81_019790): 50S ribosomal protein L35 [K02916]
- rpmJ (FFM81_003330): 50S ribosomal protein L36 [K02919]
- FFM81_020835: 16S ribosomal RNA [K01977]
- FFM81_002160: 16S ribosomal RNA [K01977]
- FFM81_003915: 16S ribosomal RNA [K01977]
- FFM81_002175: 23S ribosomal RNA [K01980]
- FFM81_003930: 23S ribosomal RNA [K01980]
- FFM81_020820: 23S ribosomal RNA [K01980]
- rrf (FFM81_002180): 5S ribosomal RNA [K01985]
- rrf (FFM81_003935): 5S ribosomal RNA [K01985]
- rrf (FFM81_020815): 5S ribosomal RNA [K01985]
